Trehalose biosynthesis in Aurantimonas endophytica

Class: Glycan biosynthesis. Proteins placed by automatic annotation (unreviewed entries).

Member: trehalose-phosphatase (EC 3.1.3.12). Genes: GGR03_003577 (A0A7W6HGC0)
  alpha,alpha-trehalose 6-phosphate + H2O = alpha,alpha-trehalose + phosphate [RHEA:23420]
Other members. Genes: GGR03_002362 (A0A7W6HDQ7)
